# Steroid degradation - Cruoricaptor ignavus
KEGG pathway civ00984
Organism: Cruoricaptor ignavus (Prokaryotes > Bacteria > Bacteroidota > Cruoricaptor)
Derived from the reference map by orthology, which does not show that the pathway is active here.
Only part of this genome's gene assignments is listed here.
Class: Metabolism > Xenobiotics biodegradation and metabolism

Reactions
- Cholesterol => Cholest-4-en-3-one. Cholesterol + Oxygen <=> Cholest-4-en-3-one + Hydrogen peroxide (R01459, EC 1.1.3.6). Catalysed by cholesterol oxidase: IMZ16_06355.
- Androstenedione => Androsta-1,4-diene-3,17-dione. Androstenedione + Acceptor <=> Androsta-1,4-diene-3,17-dione + Reduced acceptor (R09884, EC 1.3.99.4). Catalysed by 3-oxosteroid 1-dehydrogenase: IMZ16_00275.
- 3-[(3aS,4S,5R,7aS)-5-Hydroxy-7a-methyl-1-oxooctahydro-1H-inden-4-yl]-3-oxopropanoyl-CoA => Acetyl-CoA + (3aS,4S,5R,7aS)-5-Hydroxy-7a-methyl-1-oxooctahydro-1H-indene-4-carboxyl-CoA. 3-[(3aS,4S,5R,7aS)-5-Hydroxy-7a-methyl-1-oxooctahydro-1H-inden-4-yl]-3-oxopropanoyl-CoA + CoA <=> (3aS,4S,5R,7aS)-5-Hydroxy-7a-methyl-1-oxooctahydro-1H-indene-4-carboxyl-CoA + Acetyl-CoA (R13479, EC 2.3.1.16). Catalysed by acetyl-CoA acyltransferase: IMZ16_02285.
- 9-Carboxy-6-methyl-3,7-dioxononanoyl-CoA => Acetyl-CoA + 7-Carboxy-4-methyl-5-oxoheptanoyl-CoA. 9-Carboxy-6-methyl-3,7-dioxononanoyl-CoA + CoA <=> 7-Carboxy-4-methyl-5-oxoheptanoyl-CoA + Acetyl-CoA (R13483, EC 2.3.1.16). Catalysed by acetyl-CoA acyltransferase: IMZ16_02285.
- 3,24-Dioxocholest-4-en-26-oyl-CoA => Propanoyl-CoA + 3-Oxochol-4-en-24-oyl-CoA. 3,24-Dioxocholest-4-en-26-oyl-CoA + CoA <=> 3-Oxochol-4-en-24-oyl-CoA + Propanoyl-CoA (R13467, EC 2.3.1.16). Catalysed by acetyl-CoA acyltransferase: IMZ16_02285.
- 3,22-Dioxochol-4-en-24-oyl-CoA => Acetyl-CoA + 3-Oxopregnene-20-carboxyl-CoA. 3,22-Dioxochol-4-en-24-oyl-CoA + CoA <=> 3-Oxopregnene-20-carboxyl-CoA + Acetyl-CoA (R13471, EC 2.3.1.16). Catalysed by acetyl-CoA acyltransferase: IMZ16_02285.
